# Protein biosynthesis > ribosome biogenesis > small ribosomal subunit (SSU) > SSU processome > pre-40S ribosomal subunit nuclear export

Organism: Dioscorea dumetorum
Source: MapMan bin assignment (PLAZA 5.0)

Protein biosynthesis > ribosome biogenesis > small ribosomal subunit (SSU) > SSU processome > pre-40S ribosomal subunit nuclear export > export factor (Ltv1) (1):
DDU256G0402

Protein biosynthesis > ribosome biogenesis > small ribosomal subunit (SSU) > SSU processome > pre-40S ribosomal subunit nuclear export > export factor (Dim2) (3):
DDU049G0049 DDU738G0021 DDU709G0004

Protein biosynthesis > ribosome biogenesis > small ribosomal subunit (SSU) > SSU processome > pre-40S ribosomal subunit nuclear export > protein kinase (RIO2) (2):
DDU291G0012 DDU445G0110

Identifier: 17.1.3.2.2
Parent bin: Protein biosynthesis > ribosome biogenesis > small ribosomal subunit (SSU) > SSU processome
Child terms with annotated genes: Protein biosynthesis > ribosome biogenesis > small ribosomal subunit (SSU) > SSU processome > pre-40S ribosomal subunit nuclear export > export factor (Ltv1) (1); Protein biosynthesis > ribosome biogenesis > small ribosomal subunit (SSU) > SSU processome > pre-40S ribosomal subunit nuclear export > export factor (Dim2) (3); Protein biosynthesis > ribosome biogenesis > small ribosomal subunit (SSU) > SSU processome > pre-40S ribosomal subunit nuclear export > protein kinase (RIO2) (2)
